AGORA2 Dorea longicatena ERR1022309: Biotin metabolism
Organism: Dorea longicatena ERR1022309
3 reactions and 5 genes.

1. biotin-carboxyl-carrier-protein:carbon-dioxide ligase (ADP-forming) (BTNCLi)
   Holocarboxylase (biotin covalent bound to Lys residue of apoC) + ATP + Bicarbonate -> ADP + Carboxybiotin-carboxyl-carrier protein + H+ + phosphate  (cytosol)
   Genes: unknown gene and ERR1022309.contigs.RAST.CDS.2381 and ERR1022309.contigs.RAST.CDS.2383 and ERR1022309.contigs.RAST.CDS.90

2. dethiobiotin synthase (DBTS), EC 6.3.3.3
   ATP + CO2 + 7,8-Diaminononanoate -> ADP + Dethiobiotin + 3 H+ + phosphate  (cytosol)
   Genes: ERR1022309.contigs.RAST.CDS.158
   MetaNetX MNXR1455

3. Biotin synthase (BTS4), EC 2.8.1.6
   S-Adenosyl-L-methionine + Dethiobiotin + Sulfur -> Biotin + 5-Deoxyadenosine + H+ + L-methionine  (cytosol)
   Genes: ERR1022309.contigs.RAST.CDS.1795
   MetaNetX MNXR81823

Genes: ERR1022309.contigs.RAST.CDS.2381, ERR1022309.contigs.RAST.CDS.2383, ERR1022309.contigs.RAST.CDS.90, ERR1022309.contigs.RAST.CDS.1795, ERR1022309.contigs.RAST.CDS.158